A KEGG organism pathway
Organism: Puma concolor (puma) (Eukaryotes > Animals > Mammals > Carnivora)
The steps and any description are KEGG's general ones. This genome's genes are matched to them by orthology.

Reactions
  3-Methyl-2-oxobutanoic acid => L-Valine. L-Valine + 2-Oxoglutarate <=> 3-Methyl-2-oxobutanoic acid + L-Glutamate (R01214, EC 2.6.1.42). Catalysed by branched-chain amino acid aminotransferase: BCAT1 (112867836).
  (S)-3-Methyl-2-oxopentanoic acid => L-Isoleucine. L-Isoleucine + 2-Oxoglutarate <=> (S)-3-Methyl-2-oxopentanoic acid + L-Glutamate (R02199, EC 2.6.1.42). Catalysed by branched-chain amino acid aminotransferase: BCAT1.
  L-Leucine <=> 4-Methyl-2-oxopentanoate. L-Leucine + 2-Oxoglutarate <=> 4-Methyl-2-oxopentanoate + L-Glutamate (R01090, EC 2.6.1.42). Catalysed by branched-chain amino acid aminotransferase: BCAT1.

The pathway described above: Valine, leucine and isoleucine biosynthesis - Puma concolor (puma)
KEGG pathway pcoo00290
Class: Metabolism > Amino acid metabolism
